Organism: Capsella grandiflora
Source: PlantRegMap
Method: promoter scan with the factor's binding motif, no further support

Genes with the motif in their promoter (153):
Cagra.9536s0016, Cagra.0792s0003, Cagra.0248s0009, Cagra.15322s0010, Cagra.0248s0010, Cagra.27435s0001, Cagra.1361s0068, Cagra.3954s0037, Cagra.3782s0023, Cagra.1725s0100, Cagra.2848s0040, Cagra.0133s0019, Cagra.3992s0001, Cagra.0824s0061, Cagra.4395s0172, Cagra.2235s0019, Cagra.0417s0002, Cagra.0914s0014, Cagra.20130s0001, Cagra.1629s0092, Cagra.1671s0021, Cagra.2625s0013, Cagra.0110s0005, Cagra.15537s0001, Cagra.0003s0038,
Cagra.1085s0044, Cagra.1642s0061, Cagra.15232s0001, Cagra.2007s0041, Cagra.17186s0001, Cagra.0926s0078, Cagra.26400s0001, Cagra.4348s0009, Cagra.4290s0013, Cagra.2374s0045, Cagra.7002s0001, Cagra.15490s0002, Cagra.1671s0233, Cagra.0666s0009, Cagra.2440s0006, Cagra.0844s0042, Cagra.0255s0042, Cagra.3954s0031, Cagra.15322s0009, Cagra.0542s0036, Cagra.11695s0001, Cagra.0824s0084, Cagra.0567s0003, Cagra.1671s0372, Cagra.3392s0020,
Cagra.0389s0009, Cagra.1671s0148, Cagra.22929s0001, Cagra.3356s0028, Cagra.1725s0129, Cagra.1671s0276, Cagra.1561s0030, Cagra.1398s0005, Cagra.8164s0002, Cagra.1383s0030, Cagra.1372s0011, Cagra.3723s0001, Cagra.9217s0003, Cagra.24049s0002, Cagra.2552s0027, Cagra.12556s0001, Cagra.0402s0056, Cagra.0909s0025, Cagra.2171s0009, Cagra.3823s0007, Cagra.2428s0004, Cagra.1961s0088, Cagra.5650s0014, Cagra.0005s0011, Cagra.7974s0002,
Cagra.0605s0042, Cagra.0114s0058, Cagra.4909s0040, Cagra.1961s0001, Cagra.16902s0002, Cagra.0824s0046, Cagra.0007s0013, Cagra.0690s0032, Cagra.1961s0015, Cagra.1393s0004, Cagra.0568s0104, Cagra.29738s0001, Cagra.0799s0024, Cagra.2438s0015, Cagra.4395s0130, Cagra.3467s0031, Cagra.0993s0080, Cagra.1361s0069, Cagra.2961s0016, Cagra.3356s0027, Cagra.0027s0011, Cagra.0083s0012, Cagra.2524s0001, Cagra.0430s0058, Cagra.0596s0046,
Cagra.1561s0026, Cagra.0596s0062, Cagra.9017s0008, Cagra.1194s0001, Cagra.0596s0047, Cagra.0612s0061, Cagra.2564s0024, Cagra.1742s0050, Cagra.7053s0010, Cagra.0363s0007, Cagra.0698s0010, Cagra.1629s0074, Cagra.0301s0118, Cagra.0301s0078, Cagra.2117s0023, Cagra.0430s0049, Cagra.4395s0034, Cagra.3745s0005, Cagra.6019s0004, Cagra.7094s0015, Cagra.26668s0001, Cagra.4169s0010, Cagra.1671s0321, Cagra.1891s0009, Cagra.0430s0059,
Cagra.0434s0063, Cagra.0248s0112, Cagra.7474s0002, Cagra.1822s0051, Cagra.0096s0079, Cagra.0430s0048, Cagra.6943s0029, Cagra.8248s0003, Cagra.1508s0033, Cagra.6011s0023, Cagra.2913s0010, Cagra.3125s0008, Cagra.7102s0004, Cagra.1968s0007, Cagra.17186s0002, Cagra.0690s0006, Cagra.5325s0001, Cagra.4694s0009, Cagra.2848s0073, Cagra.0007s0036, Cagra.15036s0025, Cagra.0698s0009, Cagra.4909s0039, Cagra.1194s0049, Cagra.16630s0008,
Cagra.1659s0015, Cagra.2236s0019, Cagra.3631s0012

Regulon: Cagra.1365s0013 targets
